Organism: Neptunomonas qingdaonensis. Proteins placed by automatic annotation (unreviewed entries).

Sub-pathway: AMP from IMP
Step 1 of 2: adenylosuccinate synthase (EC 6.3.4.4). Genes: purA (SAMN05216175_112108, A0A1I2UBP6)
  IMP + L-aspartate + GTP = N(6)-(1,2-dicarboxyethyl)-AMP + GDP + phosphate + 2 H(+) [RHEA:15753]
Step 2 of 2: adenylosuccinate lyase (EC 4.3.2.2). Genes: SAMN05216175_106105 (A0A1I2RGQ0)
  N(6)-(1,2-dicarboxyethyl)-AMP = fumarate + AMP [RHEA:16853]
  (2S)-2-[5-amino-1-(5-phospho-beta-D-ribosyl)imidazole-4-carboxamido]succinate = 5-amino-1-(5-phospho-beta-D-ribosyl)imidazole-4-carboxamide + fumarate [RHEA:23920]

Pathway: AMP biosynthesis via de novo pathway (purine metabolism) in Neptunomonas qingdaonensis.
